L-phenylalanine biosynthesis in [Pantoea] beijingensis

Class: Amino-acid biosynthesis. Proteins placed by automatic annotation (unreviewed entries).

Sub-pathway: phenylpyruvate from prephenate
Step 1 of 1: prephenate dehydratase (EC 4.2.1.51); chorismate mutase (EC 5.4.99.5). Genes: pheA (ED28_12690, A0A443ICN6)
  prephenate + H(+) = 3-phenylpyruvate + CO2 + H2O [RHEA:21648]
  chorismate = prephenate [RHEA:13897]
